guanosine nucleotides degradation III in Hypericibacter adhaerens
Subsystem of Hypericibacter-adhaerens (paromita98/RECONSTRUCTION-OF-GENOME-SCALE-METABOLIC-MODEL), a genome-scale metabolic model of Hypericibacter adhaerens. It holds 29 reactions and 8 genes.

reaction | equation | compartment | EC | gene rule | PMID
Adenosine 5'-monophosphate phosphohydrolase | H2O + AMP → Phosphate + Adenosine | cytosol | 3.1.3.5 | - | -
Adenosine:phosphate alpha-D-ribosyltransferase | Phosphate + Adenosine ⇌ Adenine + Ribose 1-phosphate | cytosol | 2.4.2.1 | - | -
Deoxyadenosine:orthophosphate ribosyltransferase | Phosphate + Deoxyadenosine ⇌ Adenine + deoxyribose-1-phosphate | cytosol | 2.4.2.1 | - | -
Deoxyguanosine:orthophosphate ribosyltransferase | Phosphate + Deoxyguanosine ⇌ Guanine + deoxyribose-1-phosphate | cytosol | 2.4.2.1 | - | -
Guanine aminohydrolase | H2O + H+ + Guanine → NH3 + XAN | cytosol | 3.5.4.3 | - | -
hypoxanthine:NAD+ oxidoreductase | H2O + NAD + HYXN ⇌ H+ + NADH + XAN | cytosol | 1.17.1.4, 1.1.1.204 | NZ_CP042582_1_1151240_1148940 or NZ_CP042582_1_1694357_1692051 or NZ_CP042582_1_2359249_2361531 or NZ_CP042582_1_2788819_2791149 or NZ_CP042582_1_2986664_2988814 or NZ_CP042582_1_3311165_3313336 or NZ_CP042582_1_3789757_3791976 or NZ_CP042582_1_5147440_5145137 | -
xanthine:NAD+ oxidoreductase | H2O + NAD + XAN ⇌ H+ + NADH + Urate | cytosol | 1.17.1.4, 1.1.1.204 | NZ_CP042582_1_1151240_1148940 or NZ_CP042582_1_1694357_1692051 or NZ_CP042582_1_2359249_2361531 or NZ_CP042582_1_2788819_2791149 or NZ_CP042582_1_2986664_2988814 or NZ_CP042582_1_3311165_3313336 or NZ_CP042582_1_3789757_3791976 or NZ_CP042582_1_5147440_5145137 | -
guanosine:phosphate alpha-D-ribosyltransferase | Phosphate + Guanosine ⇌ Ribose 1-phosphate + Guanine | cytosol | 2.4.2.1 | - | -
inosine:phosphate alpha-D-ribosyltransferase | Phosphate + Inosine ⇌ Ribose 1-phosphate + HYXN | cytosol | 2.4.2.1 | - | -
Deoxyinosine:orthophosphate ribosyltransferase | Phosphate + Deoxyinosine ⇌ HYXN + deoxyribose-1-phosphate | cytosol | 2.4.2.1 | - | -
deoxyuridine:orthophosphate 2-deoxy-D-ribosyltransferase | Phosphate + Deoxyuridine ⇌ Uracil + deoxyribose-1-phosphate | cytosol | 2.4.2.1 | - | -
purine-nucleoside:phosphate ribosyltransferase | Phosphate + Nebularine ⇌ Ribose 1-phosphate + Purine | cytosol | 2.4.2.1 | - | -
Cytidine-5'-monophosphate phosphohydrolase | H2O + CMP → Phosphate + Cytidine | cytosol | 3.1.3.5 | - | -
Uridine 5'-monophosphate phosphohydrolase | H2O + UMP → Phosphate + Uridine | cytosol | 3.1.3.5 | - | -
Inosine 5'-monophosphate phosphohydrolase | H2O + IMP → Phosphate + Inosine | cytosol | 3.1.3.5 | - | -
Guanosine 5'-monophosphate phosphohydrolase | H2O + GMP → Phosphate + Guanosine | cytosol | 3.1.3.5 | - | -
Thymidylate 5'-phosphohydrolase | H2O + dTMP → Phosphate + Thymidine | cytosol | 3.1.3.5 | - | -
2'-Deoxycytidine 5'-monophosphate phosphohydrolase | H2O + dCMP → Phosphate + Deoxycytidine | cytosol | 3.1.3.5 | - | -
2'-Deoxyguanosine 5'-monophosphate phosphohydrolase | H2O + dGMP → Phosphate + Deoxyguanosine | cytosol | 3.1.3.5 | - | -
2'-Deoxyadenosine 5'-monophosphate phosphohydrolase | H2O + dAMP → Phosphate + Deoxyadenosine | cytosol | 3.1.3.5 | - | -
2'-Deoxyuridine 5'-monophosphate phosphohydrolase | H2O + dUMP → Phosphate + Deoxyuridine | cytosol | 3.1.3.5 | - | -
Nicotinamide ribonucleotide phosphohydrolase | H2O + Nicotinamide ribonucleotide → Phosphate + N-Ribosylnicotinamide | cytosol | 3.1.3.5 | - | -
N-Ribosylnicotinamide:orthophosphate ribosyltransferase | Phosphate + N-Ribosylnicotinamide → H+ + Nicotinamide + Ribose 1-phosphate | cytosol | 2.4.2.1 | - | -
Xanthosine 5'-phosphate phosphohydrolase | H2O + XMP → Phosphate + Xanthosine | cytosol | 3.1.3.5 | - | -
Xanthosine:orthophosphate ribosyltransferase | Phosphate + Xanthosine → Ribose 1-phosphate + XAN | cytosol | 2.4.2.1 | - | -
Nicotinate D-ribonucleotide phosphohydrolase | H2O + Nicotinate ribonucleotide → Phosphate + Nicotinate D-ribonucleoside | cytosol | 3.1.3.5 | - | -
Nicotinate D-ribonucleoside:orthophosphate ribosyltransferase | Phosphate + Nicotinate D-ribonucleoside → H+ + Ribose 1-phosphate + Niacin | cytosol | 2.4.2.1 | - | -
5'-ribonucleotide phosphohydrolase | H2O + 5'-Ribonucleotide → Phosphate + H+ + Ribonucleoside | cytosol | 3.1.3.5 | - | -
5'-nucleotidase (dIMP) | H2O + dIMP → Phosphate + Deoxyinosine | cytosol | 3.1.3.5 | - | -